Thiamine diphosphate biosynthesis in Mycobacteroides chelonae

Class: Cofactor biosynthesis. Proteins placed by automatic annotation (unreviewed entries).

Sub-pathway: 4-amino-2-methyl-5-diphosphomethylpyrimidine from 5-amino-1-(5-phospho-D-ribosyl)imidazole
Step 2 of 3: hydroxymethylpyrimidine kinase (EC 2.7.1.49); phosphooxymethylpyrimidine kinase (EC 2.7.4.7). Genes: BKG84_14970 (A0A1S1MBV2)
  4-amino-5-hydroxymethyl-2-methylpyrimidine + ATP = 4-amino-2-methyl-5-(phosphooxymethyl)pyrimidine + ADP + H(+) [RHEA:23096]
  4-amino-2-methyl-5-(phosphooxymethyl)pyrimidine + ATP = 4-amino-2-methyl-5-(diphosphooxymethyl)pyrimidine + ADP [RHEA:19893]

Sub-pathway: thiamine phosphate from 4-amino-2-methyl-5-diphosphomethylpyrimidine and 4-methyl-5-(2-phosphoethyl)-thiazole
Step 1 of 1: thiamine phosphate synthase (EC 2.5.1.3). Genes: thiE (BKG84_14860, A0A1S1M877)
  2-[(2R,5Z)-2-carboxy-4-methylthiazol-5(2H)-ylidene]ethyl phosphate + 4-amino-2-methyl-5-(diphosphooxymethyl)pyrimidine + 2 H(+) = thiamine phosphate + CO2 + diphosphate [RHEA:47844]
  2-(2-carboxy-4-methylthiazol-5-yl)ethyl phosphate + 4-amino-2-methyl-5-(diphosphooxymethyl)pyrimidine + 2 H(+) = thiamine phosphate + CO2 + diphosphate [RHEA:47848]
  4-methyl-5-(2-phosphooxyethyl)-thiazole + 4-amino-2-methyl-5-(diphosphooxymethyl)pyrimidine + H(+) = thiamine phosphate + diphosphate [RHEA:22328]

Sub-pathway: thiamine diphosphate from thiamine phosphate
Step 1 of 1: thiamine-phosphate kinase (EC 2.7.4.16). Genes: thiL (BKG84_19780, A0A1S1M6Q0)
  thiamine phosphate + ATP = thiamine diphosphate + ADP [RHEA:15913]

Not placed at a step:
Member: glycine oxidase (EC 1.4.3.19). Genes: BKG84_14865 (A0A1S1M799)
  glycine + O2 + H2O = glyoxylate + H2O2 + NH4(+) [RHEA:11532]
Member: phosphomethylpyrimidine synthase (EC 4.1.99.17). Genes: thiC (BKG84_14975, A0A1S1MB00)
  5-amino-1-(5-phospho-beta-D-ribosyl)imidazole + S-adenosyl-L-methionine = 4-amino-2-methyl-5-(phosphooxymethyl)pyrimidine + CO + 5'-deoxyadenosine + formate + L-methionine + 3 H(+) [RHEA:24840]
Member: thiazole synthase (EC 2.8.1.10). Genes: thiG (BKG84_14875, A0A1S1L430)
  [ThiS sulfur-carrier protein]-C-terminal-Gly-aminoethanethioate + 2-iminoacetate + 1-deoxy-D-xylulose 5-phosphate = [ThiS sulfur-carrier protein]-C-terminal Gly-Gly + 2-[(2R,5Z)-2-carboxy-4-methylthiazol-5(2H)-ylidene]ethyl phosphate + 2 H2O + H(+) [RHEA:26297]
